A KEGG organism pathway
Organism: Macrotis lagotis (bilby) (Eukaryotes > Animals > Mammals > other Metatheria)
The steps and any description are KEGG's general ones. This genome's genes are matched to them by orthology.
Only part of this genome's gene assignments is listed here.

Interactions and regulation (reference wiring, genes placed by orthology):
- Key: -> activation, -| inhibition, => induced expression, =| repressed expression, --- binding, -+- dissociation, ..> indirect effect, -/- lost interaction, ... state change.
- Protein --- RPS27A group (RPS27A, UBB, UBC, 141522546 [RP-S27Ae])
- PRNP -| the complex of PSMA6 group (PSMA6, PSMA2, PSMA4, PSMA7, PSMA5, PSMA1, PSMA3, PSMB6, PSMB7, PSMB3, PSMB2, PSMB5, PSMB1, PSMB4, 141498477 [PSMA7]) + PSMC2 group (PSMC2, PSMC1, PSMC4, PSMC6, PSMC3, PSMC5, PSMD2, PSMD1, PSMD3, PSMD12, PSMD11, PSMD6, PSMD7, PSMD13, PSMD14, PSMD8, SEM1)
- Amyloid beta protein 40/Amyloid beta protein 42 -| the complex of PSMA6 group + PSMC2 group
- HTT -| the complex of PSMA6 group + PSMC2 group
- TARDBP/141511441 [TARDBP] -> PSMA6 group (indirect effect)
- Amyloid beta protein 40/Amyloid beta protein 42 -> CHRM1/CHRM3/CHRM5; GRIN1 group (GRIN1, GRIN2A, GRIN2B, GRIN2C, GRIN2D)
- Amyloid beta protein 40/Amyloid beta protein 42 -> GRM5 (indirect effect)
- CHRM1/CHRM3/CHRM5 -> 141496428 [GNAQ]
- 141496428 [GNAQ] -> PLCB4 group (PLCB4, PLCB1, PLCB3, PLCB2, PLCG1)
- PLCB4 group -> Diacylglycerol; D-myo-Inositol 1,4,5-trisphosphate
- Diacylglycerol -> PRKCA/PRKCB/PRKCG
- PRKCA/PRKCB/PRKCG -| TRPC3
- D-myo-Inositol 1,4,5-trisphosphate -> ITPR1/ITPR2
- GRM5 -> 141496428 [GNAQ]
- Acetylcholine -> CHRM1/CHRM3/CHRM5
- UBE2L3/UBE2L6 --- RPS27A group
- PRNP -> GRIN1 group (indirect effect)
- PSEN1/PSEN2 -> ITPR1/ITPR2; RYR1/RYR2/RYR3
- UBA1/UBA7 --- RPS27A group
- L-Glutamate -> GRM5; GRIN1 group; GRIA1 group (GRIA1, GRIA2, GRIA3, GRIA4)
- PDYN -> GRIN1 group
- HTT -/- DLG4
- DLG4 -> GRIN1 group
- PRKN -> PLCB4 group
- HTT -> ITPR1/ITPR2
- ATXN2L/ATXN2/ATXN3 -> ITPR1/ITPR2
- Calcium cation -> CALM1/141494992 [CALM]
- CALM1/141494992 [CALM] -> PPP3CC group (PPP3CC, PPP3CA, PPP3CB, PPP3R1)
- PPP3CC group -> BAD (dephosphorylation)
- Amyloid beta protein 40/Amyloid beta protein 42 -> CACNA1B group (CACNA1B, CACNA1C, CACNA1D, CACNA1F, CACNA1S); 141521711 [CHRNA7]
- PRNP -| CACNA1B group
- HTT -| STX1A
- STX1A -| CACNA1B group
- PRNP -| HSPA5
- HSPA5 -| ATF6; ERN1; EIF2AK3
- ERN1 -> XBP1; TRAF2
- TRAF2 -> MAP3K5
- MAP3K5 -> MAP2K7
- MAP2K7 -> MAPK9/MAPK10/MAPK8 (phosphorylation)
- XBP1 => DDIT3
- ATF6 => DDIT3; HSPA5; XBP1
- EIF2AK3 -> EIF2S1
- EIF2S1 -> ATF4
- ATF4 => DDIT3
- HTT -> MAP3K10
- MAP3K10 -> MAP2K7 (phosphorylation)
- Rotenone -| NDUFV1 group (NDUFV1, NDUFV2, NDUFV3, NDUFA1, NDUFA2, NDUFA3, COXFA4, COXFA4L2, NDUFA5, NDUFA6, NDUFA7, NDUFA8, NDUFA9, NDUFA10, NDUFAB1, NDUFA11, NDUFA12, NDUFA13, NDUFB2, NDUFB3, NDUFB4, NDUFB5, NDUFB7, NDUFB8, NDUFB9, NDUFB10, NDUFB11, NDUFS1, NDUFS2, NDUFS3, NDUFS4, NDUFS5, NDUFS6, NDUFS7, NDUFS8, NDUFC2, 141506892 [NDUFA3], 141521325 [NDUFA4], 141511124 [NDUFA5])
- 1-Methyl-4-phenylpyridinium -| NDUFV1 group
- PINK1 -| NDUFV1 group
- TARDBP/141511441 [TARDBP] -| NDUFV1 group
- HTT -/- IFT57
- IFT57 -> CASP3/141517643 [CASP3]
- Maneb -| UQCRFS1 group (UQCRFS1, CYC1, UQCRC1, UQCRC2, UQCRH, UQCR10, UQCR11)
- Amyloid beta protein 40/Amyloid beta protein 42 -| COX4I1 group (COX4I1, COX4I2, COX5A, COX5B, COX6A1, COX6B2, COX6C, COX7B, 141489990 [COX6B], 141493437 [COX6C], 141505279 [COX7A], 141490189 [COX7B], 141504789 [COX7C])
- HTT -| SDHA group (SDHA, SDHB, SDHC, SDHD); UQCRFS1 group
- BCL2 -| VDAC1/141514021 [VDAC1]
- APAF1 -> CASP9
- CASP9 -> CASP3/141517643 [CASP3]
- PINK1 -/- PRKN
- PRKN -/- MFN1/MFN2
- Amyloid beta protein 40/Amyloid beta protein 42 -| HSD17B10
- HSD17B10 -> VDAC1 group (VDAC1, SLC25A6, SLC25A31, SLC25A4, PPIF, VDAC3, 141514021 [VDAC1], 141495070 [SLC25A4S], 141495511 [SLC25A4S], 141519086 [SLC25A4S], 141520936 [VDAC2])
- PARK7 -/- BCL2L1/141498448 [BCL2L1]
- BCL2L1/141498448 [BCL2L1] -/- BAX
- PRKN -/- BAX
- DAXX -> MAP3K5
- MAP3K5 -> MAP2K3; MAP2K6 (phosphorylation)
- MAP2K3 -> MAPK11 group (MAPK11, MAPK12, MAPK13, MAPK14) (phosphorylation)
- MAP2K6 -> MAPK11 group (phosphorylation)
- OPTN -/- MAP1LC3B/MAP1LC3C
- NEFL -| KIF5B group (KIF5B, KIF5C, KIF5A, KLC1, KLC3, KLC2, KLC4)
- the complex of TBK1 + TANK -> SMCR8 (phosphorylation)
- the complex of TBK1 + TANK -/- 141505903 [SQSTM1]
- 141505903 [SQSTM1] -/- MAP1LC3B/MAP1LC3C
- RAB1A -/- C9orf72
- C9orf72 -/- the complex of ULK1/ULK2 + ATG13 + ATG101
- the complex of ULK1/ULK2 + ATG13 + ATG101 -> the complex of BECN1 + PIK3R4 (phosphorylation)
- HTT -| BECN1
- ATXN3 -/- BECN1
- ALS2 -/- 141517626 [RAB5A]
- ALS2 --- RAC1
- PSEN1 -> GSK3B
- GSK3B -| KIF5B group (phosphorylation)
- NEFM -| KIF5B group
- NEFH -| KIF5B group
- MTOR -| ULK1/ULK2
- ATG101 -> RB1CC1 (phosphorylation)
- the complex of BECN1 + PIK3R4 + NRBF2 + PIK3C3 + ATG14 -> 1-Phosphatidyl-1D-myo-inositol 3-phosphate
- 1-Phosphatidyl-1D-myo-inositol 3-phosphate -> WIPI2/WIPI1; ZFYVE1
- ATG2B/ATG2A --- WIPI2/WIPI1
- Calcium cation -> PPP3CC group; CAPN1/CAPN2
- CAPN1/CAPN2 -> CDK5R1
- PPP3CC group -> GSK3B
- CALM1/141494992 [CALM] -> CAMK2B group (CAMK2B, CAMK2A, CAMK2D, CAMK2G)
- PRNP -> GSK3B; CSNK2A2/CSNK2A1/CSNK2B
- CSNK2A2/CSNK2A1/CSNK2B -| KIF5B group (phosphorylation)
- HTT -> MAPK9/MAPK10/MAPK8
- MAPK9/MAPK10/MAPK8 -| KIF5B group (phosphorylation)
- FZD2 group (FZD2, FZD3, FZD4, FZD5, FZD8, FZD6, FZD9, FZD10, 141494042 [FZD1_7], 141494043 [FZD1_7]) -> DVL3/DVL1/DVL2
- DVL3/DVL1/DVL2 -| GSK3B
- GSK3B -| CTNNB1 (phosphorylation)
- Amyloid beta protein 40/Amyloid beta protein 42 -> AGER
- Amyloid beta protein 40/Amyloid beta protein 42 -> DKK4/DKK2 (indirect effect)
- DKK4/DKK2 -| WNT1 group (WNT1, WNT2B, WNT2, WNT4, WNT5B, WNT6, WNT7A, WNT9A, WNT9B, WNT10A, WNT10B, WNT11)
- WNT1 group -> the complex of LRP5/141493356 [LRP5_6] + FZD2 group
- AGER -> HRAS/KRAS/NRAS; NOX1/CYBB/NOX4
- NOX1/CYBB/NOX4 -> Superoxide
- Superoxide -> RELA/NFKB1
- RELA/NFKB1 => NOS2; PTGS2; TNF; CSF1
- HRAS/KRAS/NRAS -> ARAF/BRAF/RAF1
- ARAF/BRAF/RAF1 -> MAP2K1/MAP2K2/141522752 [MAP2K1] (phosphorylation)
- MAP2K1/MAP2K2/141522752 [MAP2K1] -> MAPK3/MAPK1 (phosphorylation)
- [Protein]-N(epsilon)-(carboxymethyl)lysine/[Protein]-N(epsilon)-(carboxyethyl)lysine/[Protein]-pyrraline -> AGER

Genes:
- WNT2B (141488405): wingless-type MMTV integration site family, member 2 [K00182]
- WNT2 (141493855): wingless-type MMTV integration site family, member 2 [K00182]
- SDHA (141501931): succinate dehydrogenase (ubiquinone) flavoprotein subunit [K00234; EC 1.3.5.1]
- SDHB (141509080): succinate dehydrogenase (ubiquinone) iron-sulfur subunit [K00235; EC 1.3.5.1]
- SDHC (141488241): succinate dehydrogenase (ubiquinone) cytochrome b560 subunit [K00236]
- SDHD (141508247): succinate dehydrogenase (ubiquinone) membrane anchor subunit [K00237]
- WNT4 (141509017): wingless-type MMTV integration site family, member 4 [K00408]
- UQCRFS1 (141505532): ubiquinol-cytochrome c reductase iron-sulfur subunit [K00411; EC 7.1.1.8]
- CYC1 (141500151): ubiquinol-cytochrome c reductase cytochrome c1 subunit [K00413]
- UQCRC1 (141495944): ubiquinol-cytochrome c reductase core subunit 1 [K00414]
- UQCRC2 (141502161): ubiquinol-cytochrome c reductase core subunit 2 [K00415]
- UQCRH (141512529): ubiquinol-cytochrome c reductase subunit 6 [K00416]
- UQCR10 (141501889): ubiquinol-cytochrome c reductase subunit 9 [K00419]
- UQCR11 (141501039): ubiquinol-cytochrome c reductase subunit 10 [K00420]
- GPX1 (141495983): glutathione peroxidase [K00432; EC 1.11.1.9]
- GPX8 (141498289): glutathione peroxidase [K00432; EC 1.11.1.9]
- GPX3 (141506123): glutathione peroxidase [K00432; EC 1.11.1.9]
- GPX7 (141512461): glutathione peroxidase [K00432; EC 1.11.1.9]
- GPX2 (141522579): glutathione peroxidase [K00432; EC 1.11.1.9]
- WNT5B (141493523): wingless-type MMTV integration site family, member 5 [K00444]
- WNT6 (141491690): wingless-type MMTV integration site family, member 6 [K00445]
- WNT7A (141496147): wingless-type MMTV integration site family, member 7 [K00572]
- PIK3C3 (141503107): phosphatidylinositol 3-kinase [K00914; EC 2.7.1.137]
- WNT9A (141495904): wingless-type MMTV integration site family, member 9 [K01064]
- WNT9B (141511394): wingless-type MMTV integration site family, member 9 [K01064]
- PLCG1 (141505798): phosphatidylinositol phospholipase C, gamma-1 [K01116; EC 3.1.4.11]
- WNT10A (141491689): wingless-type MMTV integration site family, member 10 [K01357]
- WNT10B (141511645): wingless-type MMTV integration site family, member 10 [K01357]
- CAPN1 (141518789): calpain-1 [K01367; EC 3.4.22.52]
- WNT11 (141508368): wingless-type MMTV integration site family, member 11 [K01384]
- APAF1 (141515243): apoptotic protease-activating factor [K02084]
- APC (141497764): adenomatosis polyposis coli protein [K02085]
- APC2 (141500966): adenomatosis polyposis coli protein [K02085]
- CDK5 (141492724): cyclin-dependent kinase 5 [K02090; EC 2.7.11.22]
- CTNNB1 (141494556): catenin beta 1 [K02105]
- 141488389: F-type H+-transporting ATPase subunit b [K02127]
- ATP5PB (141488393): F-type H+-transporting ATPase subunit b [K02127]
- ATP5MC3 (141507729): F-type H+-transporting ATPase subunit c [K02128]
- ATP5MC1 (141513904): F-type H+-transporting ATPase subunit c [K02128]
- ATP5MC2 (141514732): F-type H+-transporting ATPase subunit c [K02128]
- 141515299: F-type H+-transporting ATPase subunit c [K02128]
- ATP5PF (141506822): F-type H+-transporting ATPase subunit 6 [K02131]
- ATP5F1A (141497311): F-type H+-transporting ATPase subunit alpha [K02132]
- ATP5F1B (141515080): F-type H+-transporting ATPase subunit beta [K02133; EC 7.1.2.2]
- ATP5F1D (141500940): F-type H+-transporting ATPase subunit delta [K02134]
- 141490188: F-type H+-transporting ATPase subunit epsilon [K02135]
- ATP5F1E (141504950): F-type H+-transporting ATPase subunit epsilon [K02135]
- ATP5F1C (141493190): F-type H+-transporting ATPase subunit gamma [K02136]
- ATP5PO (141506881): F-type H+-transporting ATPase subunit O [K02137]
- 141511409: F-type H+-transporting ATPase subunit O [K02137]
- ATP5PD (141514110): F-type H+-transporting ATPase subunit d [K02138]
- AXIN1 (141495552): axin 1 [K02157]
- BAD (141518845): Bcl-2-antagonist of cell death [K02158]
- BAX (141509889): apoptosis regulator BAX [K02159]
- BCL2 (141500619): apoptosis regulator Bcl-2 [K02161]
- DKK4 (141504199): dickkopf 1/2/4 [K02165]
- DKK2 (141517580): dickkopf 1/2/4 [K02165]
- 141494992: calmodulin-alpha-like [K02183]
- CALM1 (141522247): calmodulin-1 [K02183]
- 141517643: caspase 3 [K02187; EC 3.4.22.56]
- CASP3 (141517644): caspase 3 [K02187; EC 3.4.22.56]
- FZD2 (141513960): frizzled 2 [K02235]
- COX4I1 (141498608): cytochrome c oxidase subunit 4 [K02263]
- COX4I2 (141505732): cytochrome c oxidase subunit 4 [K02263]
- COX5A (141520846): cytochrome c oxidase subunit 5a [K02264]
- COX5B (141504779): cytochrome c oxidase subunit 5b [K02265]
- COX6A1 (141501739): cytochrome c oxidase subunit 6a [K02266]
- 141489990: cytochrome c oxidase subunit 6B1-like [K02267]
- COX6B2 (141510060): cytochrome c oxidase subunit 6B2 [K02267]
- 141493437: cytochrome c oxidase subunit 6c [K02268]
- COX6C (141497773): cytochrome c oxidase subunit 6c [K02268]
- 141505279: cytochrome c oxidase subunit 7A2, mitochondrial-like [K02270]
- 141490189: cytochrome c oxidase subunit 7b [K02271]
- COX7B (141497844): cytochrome c oxidase subunit 7b [K02271]
- 141504789: cytochrome c oxidase subunit 7c [K02272]
- DAXX (141523400): death-associated protein 6 [K02308]
- FZD3 (141504286): frizzled 3 [K02329]
- DVL3 (141489030): segment polarity protein dishevelled [K02353]
- DVL1 (141509313): segment polarity protein dishevelled [K02353]
- DVL2 (141514538): segment polarity protein dishevelled [K02353]
- FZD4 (141508439): frizzled 4 [K02354]
- FZD5 (141491011): frizzled 5/8 [K02375]
- FZD8 (141492647): frizzled 5/8 [K02375]
- FZD6 (141497994): frizzled 6 [K02376]
- 141494042: LOW QUALITY PROTEIN: frizzled-1-like [K02432]
- 141494043: LOW QUALITY PROTEIN: frizzled-1-like [K02432]
- NFKB1 (141517302): nuclear factor NF-kappa-B p105 subunit [K02580]
- PRKCA (141514180): classical protein kinase C alpha type [K02677; EC 2.7.11.13]
- PSMA1 (141518314): 20S proteasome subunit alpha 6 [K02725; EC 3.4.25.1]
- PSMA2 (141496654): 20S proteasome subunit alpha 2 [K02726; EC 3.4.25.1]
- PSMA3 (141522448): 20S proteasome subunit alpha 7 [K02727; EC 3.4.25.1]
- PSMA4 (141520724): 20S proteasome subunit alpha 3 [K02728; EC 3.4.25.1]
- PSMA5 (141488346): 20S proteasome subunit alpha 5 [K02729; EC 3.4.25.1]
- PSMA6 (141506535): 20S proteasome subunit alpha 1 [K02730; EC 3.4.25.1]
- 141498477: 20S proteasome subunit alpha 4 [K02731; EC 3.4.25.1]
- PSMA7 (141504973): 20S proteasome subunit alpha 4 [K02731; EC 3.4.25.1]
- PSMB1 (141488211): 20S proteasome subunit beta 6 [K02732; EC 3.4.25.1]
- PSMB2 (141508687): 20S proteasome subunit beta 4 [K02734; EC 3.4.25.1]
- PSMB3 (141513856): 20S proteasome subunit beta 3 [K02735; EC 3.4.25.1]
- PSMB4 (141488612): 20S proteasome subunit beta 7 [K02736; EC 3.4.25.1]
- PSMB5 (141521894): 20S proteasome subunit beta 5 [K02737; EC 3.4.25.1]
- PSMB6 (141514520): 20S proteasome subunit beta 1 [K02738; EC 3.4.25.1]
- PSMB7 (141505627): 20S proteasome subunit beta 2 [K02739; EC 3.4.25.1]
- HRAS (141518566): GTPase HRas [K02833]
- FZD9 (141488937): frizzled 9/10 [K02842]
- FZD10 (141497755): frizzled 9/10 [K02842]
- RPS27A (141501938): ubiquitin-ribosomal protein eS31 fusion protein [K02977]
- 141522546: ubiquitin-ribosomal protein eS31 fusion protein-like [K02977]
- PSMD2 (141489024): 26S proteasome regulatory subunit N1 [K03028]
- PSMD14 (141507837): 26S proteasome regulatory subunit N11 [K03030]
- PSMD8 (141509460): 26S proteasome regulatory subunit N12 [K03031]
- PSMD1 (141489056): 26S proteasome regulatory subunit N2 [K03032]
- PSMD3 (141513822): 26S proteasome regulatory subunit N3 [K03033]
- PSMD12 (141514185): 26S proteasome regulatory subunit N5 [K03035]
- PSMD11 (141488681): 26S proteasome regulatory subunit N6 [K03036]
- PSMD6 (141496345): 26S proteasome regulatory subunit N7 [K03037]
- PSMD7 (141497581): 26S proteasome regulatory subunit N8 [K03038]
- PSMD13 (141518543): 26S proteasome regulatory subunit N9 [K03039]
- PSMC2 (141493098): 26S proteasome regulatory subunit T1 [K03061]
- PSMC1 (141522249): 26S proteasome regulatory subunit T2 [K03062]
- PSMC4 (141509412): 26S proteasome regulatory subunit T3 [K03063]
- PSMC6 (141506512): 26S proteasome regulatory subunit T4 [K03064]
- PSMC3 (141518523): 26S proteasome regulatory subunit T5 [K03065]
- PSMC5 (141514030): 26S proteasome regulatory subunit T6 [K03066]
- 141493356: low density lipoprotein receptor-related protein 5/6 [K03068]
- LRP5 (141518667): low density lipoprotein receptor-related protein 5/6 [K03068]
- GSK3B (141507171): glycogen synthase kinase 3 beta [K03083; EC 2.7.11.26]
- CSNK2A2 (141496387): casein kinase II subunit alpha [K03097; EC 2.7.11.1]
- CSNK2A1 (141505723): casein kinase II subunit alpha [K03097; EC 2.7.11.1]
- CSNK2B (141523494): casein kinase II subunit beta [K03115]
- TNF (141489601): tumor necrosis factor superfamily, member 2 [K03156]
- TRAF2 (141505114): TNF receptor-associated factor 2 [K03173; EC 2.3.2.27]
- UBA1 (141502122): ubiquitin-activating enzyme E1 [K03178; EC 6.2.1.45]
- WNT1 (141511644): wingless-type MMTV integration site family, member 1 [K03209]
- EIF2S1 (141522564): translation initiation factor 2 subunit 1 [K03237]
- CAT (141518449): catalase [K03781; EC 1.11.1.6]
- CAPN2 (141513183): calpain-2 [K03853; EC 3.4.22.53]
- NDUFS1 (141491027): NADH dehydrogenase (ubiquinone) Fe-S protein 1 [K03934; EC 7.1.1.2]
- NDUFS2 (141488233): NADH dehydrogenase (ubiquinone) Fe-S protein 2 [K03935; EC 7.1.1.2]
- NDUFS3 (141518529): NADH dehydrogenase (ubiquinone) Fe-S protein 3 [K03936; EC 7.1.1.2]
- NDUFS4 (141500739): NADH dehydrogenase (ubiquinone) Fe-S protein 4 [K03937]
- NDUFS5 (141508737): NADH dehydrogenase (ubiquinone) Fe-S protein 5 [K03938]
- NDUFS6 (141502999): NADH dehydrogenase (ubiquinone) Fe-S protein 6 [K03939]
- NDUFS7 (141500958): NADH dehydrogenase (ubiquinone) Fe-S protein 7 [K03940; EC 7.1.1.2]
- NDUFS8 (141518673): NADH dehydrogenase (ubiquinone) Fe-S protein 8 [K03941; EC 7.1.1.2]
- NDUFV1 (141516617): NADH dehydrogenase (ubiquinone) flavoprotein 1 [K03942; EC 7.1.1.2]
- NDUFV2 (141498434): NADH dehydrogenase (ubiquinone) flavoprotein 2 [K03943; EC 7.1.1.2]
- NDUFV3 (141506807): NADH dehydrogenase (ubiquinone) flavoprotein 3 [K03944]
- NDUFA1 (141498250): NADH dehydrogenase (ubiquinone) 1 alpha subcomplex subunit 1 [K03945]
- NDUFA2 (141506259): NADH dehydrogenase (ubiquinone) 1 alpha subcomplex subunit 2 [K03946]
- 141506892: NADH dehydrogenase (ubiquinone) 1 alpha subcomplex subunit 3 [K03947]
- NDUFA3 (141509948): NADH dehydrogenase (ubiquinone) 1 alpha subcomplex subunit 3 [K03947]
- COXFA4 (141494315): NADH dehydrogenase (ubiquinone) 1 alpha subcomplex subunit 4 [K03948]
- COXFA4L2 (141515057): NADH dehydrogenase (ubiquinone) 1 alpha subcomplex subunit 4 [K03948]
- 141521325: NADH dehydrogenase (ubiquinone) 1 alpha subcomplex subunit 4 [K03948]
- NDUFA5 (141492999): NADH dehydrogenase (ubiquinone) 1 alpha subcomplex subunit 5 [K03949]
- 141511124: NADH dehydrogenase (ubiquinone) 1 alpha subcomplex subunit 5 [K03949]
- NDUFA6 (141515472): NADH dehydrogenase (ubiquinone) 1 alpha subcomplex subunit 6 [K03950]
- NDUFA7 (141501226): NADH dehydrogenase (ubiquinone) 1 alpha subcomplex subunit 7 [K03951]
- NDUFA8 (141505648): NADH dehydrogenase (ubiquinone) 1 alpha subcomplex subunit 8 [K03952]
- NDUFA9 (141493371): NADH dehydrogenase (ubiquinone) 1 alpha subcomplex subunit 9 [K03953]
- NDUFA10 (141489136): NADH dehydrogenase (ubiquinone) 1 alpha subcomplex subunit 10 [K03954]
- NDUFAB1 (141495477): NADH dehydrogenase (ubiquinone) 1 alpha/beta subcomplex 1, acyl-carrier protein [K03955]
- NDUFA11 (141500556): NADH dehydrogenase (ubiquinone) 1 alpha subcomplex subunit 11 [K03956]
- NDUFB2 (141492859): NADH dehydrogenase (ubiquinone) 1 beta subcomplex subunit 2 [K03958]
- NDUFB3 (141491081): NADH dehydrogenase (ubiquinone) 1 beta subcomplex subunit 3 [K03959]
- NDUFB4 (141507180): NADH dehydrogenase (ubiquinone) 1 beta subcomplex subunit 4 [K03960]
- NDUFB5 (141490753): NADH dehydrogenase (ubiquinone) 1 beta subcomplex subunit 5 [K03961]
- NDUFB7 (141500461): NADH dehydrogenase (ubiquinone) 1 beta subcomplex subunit 7 [K03963]
- NDUFB8 (141521392): NADH dehydrogenase (ubiquinone) 1 beta subcomplex subunit 8 [K03964]
- NDUFB9 (141498465): NADH dehydrogenase (ubiquinone) 1 beta subcomplex subunit 9 [K03965]
- NDUFB10 (141495641): NADH dehydrogenase (ubiquinone) 1 beta subcomplex subunit 10 [K03966]
- NDUFC2 (141508392): NADH dehydrogenase (ubiquinone) 1 subunit C2 [K03968]
- CHRM1 (141518871): muscarinic acetylcholine receptor M1 [K04129]
- CHRM3 (141513261): muscarinic acetylcholine receptor M3 [K04131]
- CHRM5 (141520245): muscarinic acetylcholine receptor M5 [K04133]
- GPR37 (141492988): prosaposin receptor [K04243]
- PPP3CC (141504253): serine/threonine-protein phosphatase 2B catalytic subunit [K04348; EC 3.1.3.16]
- PPP3CA (141517271): serine/threonine-protein phosphatase 2B catalytic subunit [K04348; EC 3.1.3.16]
- PPP3CB (141520903): serine/threonine-protein phosphatase 2B catalytic subunit [K04348; EC 3.1.3.16]
- BDNF (141516521): brain-derived neurotrophic factor [K04355]
- BRAF (141492855): B-Raf proto-oncogene serine/threonine-protein kinase [K04365; EC 2.7.11.1]
- RAF1 (141496234): RAF proto-oncogene serine/threonine-protein kinase [K04366; EC 2.7.11.1]
- MAP2K1 (141521659): mitogen-activated protein kinase kinase 1 [K04368; EC 2.7.12.2]
- 141522752: mitogen-activated protein kinase kinase 1 [K04368; EC 2.7.12.2]
- MAP2K2 (141500645): mitogen-activated protein kinase kinase 2 [K04369; EC 2.7.12.2]
- MAPK3 (141495705): mitogen-activated protein kinase 1/3 [K04371; EC 2.7.11.24]
- MAPK1 (141502056): mitogen-activated protein kinase 1/3 [K04371; EC 2.7.11.24]
- ATF4 (141515428): cyclic AMP-dependent transcription factor ATF-4 [K04374]
- AXIN2 (141514173): axin 2 [K04385]
- RAC1 (141498518): Ras-related C3 botulinum toxin substrate 1 [K04392]
- CASP7 (141521269): caspase 7 [K04397; EC 3.4.22.60]
- CASP9 (141509111): caspase 9 [K04399; EC 3.4.22.62]
- MAP3K10 (141491782): mitogen-activated protein kinase kinase kinase 10 [K04418; EC 2.7.11.25]
- MAP3K5 (141488006): mitogen-activated protein kinase kinase kinase 5 [K04426; EC 2.7.11.25]
- MAP2K7 (141501256): mitogen-activated protein kinase kinase 7 [K04431; EC 2.7.12.2]
- MAP2K3 (141501424): mitogen-activated protein kinase kinase 3 [K04432; EC 2.7.12.2]
- MAP2K6 (141514157): mitogen-activated protein kinase kinase 6 [K04433; EC 2.7.12.2]
- MAPK9 (141505911): mitogen-activated protein kinase 8/9/10 (c-Jun N-terminal kinase) [K04440; EC 2.7.11.24]
- MAPK10 (141517534): mitogen-activated protein kinase 8/9/10 (c-Jun N-terminal kinase) [K04440; EC 2.7.11.24]
- MAPK8 (141521017): mitogen-activated protein kinase 8/9/10 (c-Jun N-terminal kinase) [K04440; EC 2.7.11.24]
- MAPK11 (141515526): p38 MAP kinase [K04441; EC 2.7.11.24]
- MAPK12 (141515527): p38 MAP kinase [K04441; EC 2.7.11.24]
- MAPK13 (141523336): p38 MAP kinase [K04441; EC 2.7.11.24]
- MAPK14 (141523339): p38 MAP kinase [K04441; EC 2.7.11.24]
- DDIT3 (141515050): DNA damage-inducible transcript 3 [K04452]
- PSEN1 (141522382): presenilin 1 [K04505; EC 3.4.23.-]
- CAMK2B (141504792): calcium/calmodulin-dependent protein kinase (CaM kinase) II [K04515; EC 2.7.11.17]
- CAMK2A (141506144): calcium/calmodulin-dependent protein kinase (CaM kinase) II [K04515; EC 2.7.11.17]
- CAMK2D (141517545): calcium/calmodulin-dependent protein kinase (CaM kinase) II [K04515; EC 2.7.11.17]
- CAMK2G (141520916): calcium/calmodulin-dependent protein kinase (CaM kinase) II [K04515; EC 2.7.11.17]
- APP (141506833): amyloid beta A4 protein [K04520]
- PSEN2 (141513213): presenilin 2 [K04522; EC 3.4.23.-]
- HTT (141518140): huntingtin [K04533]
- UBE2L3 (141502045): ubiquitin-conjugating enzyme E2 L3 [K04552; EC 2.3.2.23]
- UBE2L6 (141519033): ubiquitin/ISG15-conjugating enzyme E2 L6 [K04553; EC 2.3.2.23]
- UBE2J2 (141509320): ubiquitin-conjugating enzyme E2 J2 [K04554; EC 2.3.2.23]
- UBE2G2 (141489174): ubiquitin-conjugating enzyme E2 G2 [K04555; EC 2.3.2.23]
- PRKN (141488164): parkin [K04556; EC 2.3.2.31]
- SEPTIN5 (141501987): septin 5 [K04557]
- SNCAIP (141502792): synphilin-1 [K04558]
- STX1A (141490170): syntaxin 1A [K04560]
- CCS (141518716): copper chaperone for superoxide dismutase [K04569]
- 141498448: Bcl-2-like 1 (apoptosis regulator Bcl-X) [K04570]
- BCL2L1 (141505734): Bcl-2-like 1 (apoptosis regulator Bcl-X) [K04570]
- NEFL (141512748): neurofilament light polypeptide [K04572]
- NEFM (141512758): neurofilament medium polypeptide (neurofilament 3) [K04573]
- NEFH (141501880): neurofilament heavy polypeptide [K04574]
- ALS2 (141491070): amyotrophic lateral sclerosis 2 protein [K04575]
- GRM5 (141508449): metabotropic glutamate receptor 5 [K04604]
- 141496428: guanine nucleotide-binding protein G(q) subunit alpha [K04634]
- IFT57 (141507085): intraflagellar transport protein 57 [K04638]
- DCTN1 (141518219): dynactin 1 [K04648]
- RELA (141518767): transcription factor p65 [K04735]
- 141521711: nicotinic acetylcholine receptor alpha-7 [K04809]
- CACNA1B (141505054): voltage-dependent calcium channel N type alpha-1B [K04849]
- CACNA1C (141493517): voltage-dependent calcium channel L type alpha-1C [K04850]
- CACNA1D (141496630): voltage-dependent calcium channel L type alpha-1D [K04851]
- CACNA1F (141498713): voltage-dependent calcium channel L type alpha-1F [K04853]
- CACNA1S (141512947): voltage-dependent calcium channel L type alpha-1S [K04857]
- ITPR1 (141496290): inositol 1,4,5-triphosphate receptor type 1 [K04958]
- ITPR2 (141494213): inositol 1,4,5-triphosphate receptor type 2 [K04959]
- RYR1 (141509453): ryanodine receptor 1 [K04961]
- RYR2 (141513265): ryanodine receptor 2 [K04962]
- RYR3 (141521984): ryanodine receptor 3 [K04963]
- TRPC3 (141519072): transient receptor potential cation channel subfamily C member 3 [K04966]
- SLC6A3 (141498239): solute carrier family 6 (neurotransmitter transporter, dopamine) member 3 [K05036]
- GRIA1 (141506110): glutamate receptor 1 [K05197]
- GRIA2 (141517748): glutamate receptor 2 [K05198]
- GRIA3 (141498450): glutamate receptor 3 [K05199]
- GRIA4 (141508195): glutamate receptor 4 [K05200]
- GRIN1 (141505066): glutamate receptor ionotropic, NMDA 1 [K05208]
- GRIN2A (141495248): glutamate receptor ionotropic, NMDA 2A [K05209]
- GRIN2B (141493340): glutamate receptor ionotropic, NMDA 2B [K05210]
- GRIN2C (141514117): glutamate receptor ionotropic, NMDA 2C [K05211]
- GRIN2D (141509931): glutamate receptor ionotropic, NMDA 2D [K05212]
- TBK1 (141515001): TANK-binding kinase 1 [K05410; EC 2.7.11.10]
- CSF1 (141488360): macrophage colony-stimulating factor 1 [K05453]
- PRNP (141503031): prion protein [K05634]
- PARK7 (141509202): protein DJ-1 [K05687; EC 3.5.1.124]
- PINK1 (141509033): PTEN induced putative kinase 1 [K05688; EC 2.7.11.1]
- ATP2A3 (141490546): P-type Ca2+ transporter type 2A [K05853; EC 7.2.2.10]
- ATP2A1 (141495722): P-type Ca2+ transporter type 2A [K05853; EC 7.2.2.10]
- ATP2A2 (141501558): P-type Ca2+ transporter type 2A [K05853; EC 7.2.2.10]
- PLCB4 (141504452): phosphatidylinositol phospholipase C, beta [K05858; EC 3.1.4.11]
- PLCB1 (141504455): phosphatidylinositol phospholipase C, beta [K05858; EC 3.1.4.11]
- PLCB3 (141518832): phosphatidylinositol phospholipase C, beta [K05858; EC 3.1.4.11]
- PLCB2 (141522028): phosphatidylinositol phospholipase C, beta [K05858; EC 3.1.4.11]
- VDAC1 (141506629): voltage-dependent anion channel protein 1 [K05862]
- 141514021: voltage-dependent anion channel protein 1 [K05862]
- 141495070: solute carrier family 25 (mitochondrial adenine nucleotide translocator), member 4/5/6/31 [K05863]
- 141495511: solute carrier family 25 (mitochondrial adenine nucleotide translocator), member 4/5/6/31 [K05863]
- SLC25A6 (141506683): solute carrier family 25 (mitochondrial adenine nucleotide translocator), member 4/5/6/31 [K05863]
- SLC25A31 (141517403): solute carrier family 25 (mitochondrial adenine nucleotide translocator), member 4/5/6/31 [K05863]
- SLC25A4 (141517631): solute carrier family 25 (mitochondrial adenine nucleotide translocator), member 4/5/6/31 [K05863]
- 141519086: solute carrier family 25 (mitochondrial adenine nucleotide translocator), member 4/5/6/31 [K05863]
- MFN2 (141509135): mitofusin 2 [K06030; EC 3.6.5.-]
- PPP3R1 (141502669): serine/threonine-protein phosphatase 2B regulatory subunit [K06268]
- MTOR (141509153): serine/threonine-protein kinase mTOR [K07203; EC 2.7.11.1]
- 141502031: tubulin alpha-3 chain isoform X1 [K07374]
- 141512980: tubulin alpha-1D chain-like [K07374]
- 141496801: tubulin beta [K07375]
- 141496815: tubulin beta [K07375]
- TUBB6 (141499852): tubulin beta [K07375]
- TUBB4A (141500517): tubulin beta [K07375]
- TUBB1 (141504948): tubulin beta [K07375]
- TUBB4B (141505079): tubulin beta [K07375]
- TUBB3 (141513293): tubulin beta [K07375]
- TUBB (141523523): tubulin beta [K07375]
- PRPH (141514859): peripherin [K07607]
- KRAS (141493218): GTPase KRas [K07827]
- NRAS (141488434): GTPase NRas [K07828]
- RAB1A (141502553): Ras-related protein Rab-1A [K07874]
- 141517626: Ras-related protein Rab-5A [K07887]
- RAB39B (141501384): Ras-related protein Rab-39B [K07925]
- 141508884: Ras-related protein Rab-39B [K07925]
- NOX1 (141500241): NADPH oxidase 1 [K08008]
- ULK2 (141488837): serine/threonine-protein kinase ULK2 [K08269; EC 2.7.11.1]
- ATG13 (141518500): autophagy-related protein 13 [K08331]
- PIK3R4 (141494515): phosphoinositide-3-kinase, regulatory subunit 4 [K08333; EC 2.7.11.1]
- BECN1 (141513715): beclin [K08334]
- HTRA2 (141518202): HtrA serine peptidase 2 [K08669; EC 3.4.21.108]
- HSD17B10 (141498236): 3-hydroxyacyl-CoA dehydrogenase / 3-hydroxy-2-methylbutyryl-CoA dehydrogenase [K08683; EC 1.1.1.35, 1.1.1.178]
- UBB (141488866): ubiquitin B/C [K08770]
- UBC (141501444): ubiquitin B/C [K08770]
- LRRK2 (141493447): leucine-rich repeat kinase 2 [K08844; EC 2.7.11.1]
- ARAF (141497907): A-Raf proto-oncogene serine/threonine-protein kinase [K08845; EC 2.7.11.1]
- ERN1 (141514036): serine/threonine-protein kinase/endoribonuclease IRE1 [K08852; EC 2.7.11.1, 3.1.26.-]
- EIF2AK3 (141495637): eukaryotic translation initiation factor 2-alpha kinase 3 [K08860; EC 2.7.11.1]
- 141497645: casein kinase 1, alpha [K08957; EC 2.7.11.1]
- CSNK1A1 (141506155): casein kinase 1, alpha [K08957; EC 2.7.11.1]
- CSNK1E (141515400): casein kinase 1, epsilon [K08960; EC 2.7.11.1]
- XBP1 (141501860): X box-binding protein 1 [K09027]
- ATF6 (141512700): cyclic AMP-dependent transcription factor ATF-6 alpha [K09054]
- HSPA5 (141505611): endoplasmic reticulum chaperone BiP [K09490; EC 5.6.1.10]
- PPIF (141520955): peptidyl-prolyl isomerase F (cyclophilin D) [K09565; EC 5.2.1.8]
- KIF5B (141492626): kinesin family member 5 (plus-end-directed kinesin ATPase) [K10396; EC 5.6.1.3]
- KIF5C (141507468): kinesin family member 5 (plus-end-directed kinesin ATPase) [K10396; EC 5.6.1.3]
- KIF5A (141515043): kinesin family member 5 (plus-end-directed kinesin ATPase) [K10396; EC 5.6.1.3]
- KLC1 (141506419): kinesin light chain [K10407]
- KLC3 (141509620): kinesin light chain [K10407]
- KLC2 (141518736): kinesin light chain [K10407]
- KLC4 (141523644): kinesin light chain [K10407]
- 141489202: dynein axonemal heavy chain [K10408]
- DNAH11 (141494356): dynein axonemal heavy chain [K10408]
- DNAH6 (141495145): dynein axonemal heavy chain [K10408]
- DNAH1 (141496064): dynein axonemal heavy chain [K10408]
- DNAH12 (141496381): dynein axonemal heavy chain [K10408]
- DNAH5 (141499108): dynein axonemal heavy chain [K10408]
- DNAH10 (141499569): dynein axonemal heavy chain [K10408]
- DNAH3 (141503110): dynein axonemal heavy chain [K10408]
- DNAH7 (141507609): dynein axonemal heavy chain [K10408]
- DNAH17 (141514319): dynein axonemal heavy chain [K10408]
- DNAH9 (141514358): dynein axonemal heavy chain [K10408]
- DNAH2 (141514585): dynein axonemal heavy chain [K10408]
- 141523566: dynein axonemal heavy chain [K10408]
- DNAI1 (141495357): dynein axonemal intermediate chain 1 [K10409]
- DNAL4 (141515412): dynein axonemal light chain 4 [K10412]
- DCTN2 (141515047): dynactin 2 [K10424]
- DCTN3 (141495355): dynactin 3 [K10425]
- DCTN4 (141506138): dynactin 4 [K10426]
- DCTN5 (141495198): dynactin 5 [K10427]
- DCTN6 (141517340): dynactin 6 [K10428]
- MAP1LC3B (141498459): microtubule-associated protein 1 light chain [K10435]
- MAP1LC3C (141513251): microtubule-associated protein 1 light chain [K10435]
- UBE2G1 (141490541): ubiquitin-conjugating enzyme E2 G1 [K10575; EC 2.3.2.23]
- UBE2J1 (141487685): ubiquitin-conjugating enzyme E2 J1 [K10578; EC 2.3.2.23]
- UBA7 (141495998): ubiquitin-activating enzyme E1-like [K10698; EC 6.2.1.45]
- SEM1 (141494302): 26 proteasome complex subunit DSS1 [K10881]
- DNAI2 (141514130): dynein axonemal intermediate chain 2 [K11143]
- NDUFB11 (141507284): NADH dehydrogenase (ubiquinone) 1 beta subcomplex subunit 11 [K11351]
- NDUFA12 (141515209): NADH dehydrogenase (ubiquinone) 1 alpha subcomplex subunit 12 [K11352]
- NDUFA13 (141500767): NADH dehydrogenase (ubiquinone) 1 alpha subcomplex subunit 13 [K11353]
- TOMM40L (141488238): mitochondrial import receptor subunit TOM40 [K11518]
- DERL1 (141498412): Derlin-1 [K11519]
- CDK5R1 (141488679): cyclin-dependent kinase 5 activator 1 [K11716]
- DLG4 (141514535): discs large protein 4 [K11828]
- ATXN3 (141522208): ataxin-3 [K11863; EC 3.4.22.-]
- PTGS2 (141512902): prostaglandin-endoperoxide synthase 2 [K11987; EC 1.14.99.1]
- CHMP2B (141491384): charged multivesicular body protein 2B [K12192]
- TANK (141507838): TRAF family member-associated NF-kappa-B activator [K12650]
- FUS (141502457): RNA-binding protein FUS [K13098]
- NOS1 (141501699): nitric-oxide synthase, brain [K13240; EC 1.14.13.39]
- NOS2 (141488718): nitric-oxide synthase, inducible [K13241; EC 1.14.13.39]
- VCP (141495147): transitional endoplasmic reticulum ATPase [K13525]
- BAK1 (141523391): Bcl-2 homologous antagonist/killer [K14021]
- 141505903: sequestosome 1 [K14381]
- 141520936: voltage-dependent anion channel protein 2 [K15040]
- VDAC3 (141504200): voltage-dependent anion channel protein 3 [K15041]
- PDYN (141505379): proenkephalin B (prodynorphin) [K15840]
- ACTR1B (141504777): centractin [K16575]
- ACTR1A (141521351): centractin [K16575]
- ACTR10 (141522444): actin-related protein 10 [K16576]
- RB1CC1 (141499767): RB1-inducible coiled-coil protein 1 [K17589]
- ZFYVE1 (141522384): zinc finger FYVE domain-containing protein 1 [K17603]
- ATG14 (141522426): beclin 1-associated autophagy-related key regulator [K17889]
- ATG2B (141506337): autophagy-related protein 2 [K17906]
- ATG2A (141518809): autophagy-related protein 2 [K17906]
- WIPI2 (141502284): autophagy-related protein 18 [K17908]
- WIPI1 (141514169): autophagy-related protein 18 [K17908]
- SPG11 (141522140): spatacsin [K19026]
- PRKCB (141495469): classical protein kinase C beta type [K19662; EC 2.7.11.13]
- PRKCG (141509944): classical protein kinase C gamma type [K19663; EC 2.7.11.13]
- AGER (141523450): receptor for advanced glycosylation end products [K19722]
- ATG101 (141514790): autophagy-related protein 101 [K19730]
- OPTN (141493161): optineurin [K19946]
- SIGMAR1 (141495354): sigma non-opioid intracellular receptor [K20719]
- MCU (141520888): calcium uniporter protein, mitochondrial [K20858]
- NRBF2 (141520647): nuclear receptor-binding factor 2 [K21246]
- MFN1 (141490748): mitofusin 1 [K21356; EC 3.6.5.-]
- ULK1 (141501337): serine/threonine-protein kinase ULK1 [K21357; EC 2.7.11.1]
- CYBB (141506966): NADPH oxidase 2 [K21421; EC 1.-.-.-]
- NOX4 (141508450): NADPH oxidase 4 [K21423; EC 1.6.3.-]
- FIG4 (141487792): phosphatidylinositol 3,5-bisphosphate 5-phosphatase [K22913; EC 3.1.3.-]
- TARDBP (141509158): TAR DNA-binding protein 43 [K23600]
- 141511441: TAR DNA-binding protein 43 [K23600]
- C9orf72 (141502040): guanine nucleotide exchange protein C9orf72 [K23609]
- WDR41 (141499429): WD repeat-containing protein 41 [K23610]
- SMCR8 (141502745): guanine nucleotide exchange protein SMCR8 [K23611]
- ATXN1L (141497257): ataxin-1 [K23616]
- ATXN1 (141502537): ataxin-1 [K23616]
- ATXN2L (141495718): ataxin-2 [K23625]
- ATXN2 (141501601): ataxin-2 [K23625]
- SPTBN2 (141518708): spectrin beta, non-erythrocytic 2 [K23932]

This pathway is Pathways of neurodegeneration - multiple diseases - Macrotis lagotis (bilby).
KEGG pathway mlao05022
Class: Human Diseases > Neurodegenerative disease
